Streptomyces albidoflavus ML27

Carbohydrate-active enzymes of this genome, by CAZy family (locus or protein name [GenBank protein]).
Taxonomy ID: 1886
Lineage: cellular organisms; Bacteria; Bacillati; Actinomycetota; Actinomycetes; Kitasatosporales; Streptomycetaceae; Streptomyces; group; Streptomyces albidoflavus
Glycoside Hydrolases (GH) in 84 proteins; GlycosylTransferases (GT) in 47 proteins; Polysaccharide Lyases (PL) in 1 proteins; Carbohydrate Esterases (CE) in 8 proteins; Auxiliary Activitys (AA) in 4 proteins; Carbohydrate-Binding Modules (CBM) in 33 proteins

GH1 (4): WN979_21920 [WYZ51348.1]; WN979_29240 [WYZ52703.1]; WN979_10850 [WYZ49321.1]; WN979_20470 [WYZ51076.1]
GH2 (1): WN979_03785 [WYZ48033.1]
GH2+CBM42 (1): WN979_09395 [WYZ49064.1]
GH3 (6): WN979_08835 [WYZ48963.1]; WN979_23675 [WYZ51673.1]; WN979_00440 [WYZ47415.1]; WN979_00730 [WYZ47468.1]; WN979_22225 [WYZ51406.1]; WN979_01940 [WYZ47689.1]
GH4 (2): WN979_23090 [WYZ51566.1]; WN979_22515 [WYZ51461.1]
GH5 (1): WN979_00445 [WYZ47416.1]
GH6 (2): WN979_08080 [WYZ48821.1]; WN979_09715 [WYZ49123.1]
GH6+CBM3 (1): WN979_12075 [WYZ49539.1]
GH13 (6): WN979_06135 [WYZ48466.1]; WN979_04675 (TreY) [WYZ48200.1]; WN979_04690 (TreZ) [WYZ48203.1]; WN979_07955 (TreS) [WYZ48797.1]; WN979_07950 [WYZ48796.1]; WN979_24400 [WYZ51800.1]
GH13+CBM20 (1): WN979_24410 [WYZ51802.1]
GH15 (2): WN979_05725 [WYZ48390.1]; WN979_26415 [WYZ52175.1]
GH16 (1): WN979_02335 [WYZ47763.1]
GH18 (3): WN979_06840 [WYZ48596.1]; WN979_28275 [WYZ52524.1]; WN979_21505 [WYZ51270.1]
GH19 (2): WN979_00985 [WYZ47513.1]; WN979_05195 [WYZ53077.1]
GH20 (2): WN979_20705 [WYZ51121.1]; WN979_10155 [WYZ49199.1]
GH23 (1): WN979_17175 [WYZ50464.1]
GH25 (3): WN979_08520 [WYZ48906.1]; WN979_07870 [WYZ48783.1]; WN979_02195 [WYZ47737.1]
GH31 (1): WN979_28430 (fragment) [WYZ52552.1]
GH32 (2): WN979_04120 [WYZ48096.1]; WN979_04090 [WYZ48090.1]
GH39 (1): WN979_26670 [WYZ52223.1]
GH43 (1): WN979_08400 [WYZ48882.1]
GH46 (2): WN979_04155 [WYZ48103.1]; WN979_25445 [WYZ51996.1]
GH63 (1): WN979_23335 [WYZ51613.1]
GH64 (1): WN979_02775 [WYZ47844.1]
GH65 (1): WN979_00710 [WYZ47464.1]
GH65+CBM32 (1): WN979_09545 [WYZ49093.1]
GH77 (1): WN979_22550 (MalQ) [WYZ51468.1]
GH81 (1): WN979_04965 [WYZ48252.1]
GH84+CBM32 (1): WN979_22540 [WYZ51466.1]
GH87 (1): WN979_05445 [WYZ48340.1]
GH114 (1): WN979_05190 [WYZ48294.1]
GH158+CBM32 (1): WN979_00740 [WYZ47470.1]
GH171 (1): WN979_26820 [WYZ52248.1]
GH176 (1): WN979_23330 [WYZ51612.1]
GH178 (1): WN979_23970 [WYZ51726.1]
GH183 (1): WN979_20720 [WYZ51124.1]
GH184 (2): WN979_09330 [WYZ49051.1]; WN979_00505 [WYZ47427.1]
GH193 (1): WN979_29925 [WYZ52831.1]
GHnc (8): WN979_25570 [WYZ52019.1]; WN979_21650 [WYZ51297.1]; WN979_31060 [WYZ53359.1]; WN979_09115 [WYZ49013.1]; WN979_26260 [WYZ52147.1]; WN979_00750 [WYZ47472.1]; WN979_23930 [WYZ51718.1]; WN979_05565 [WYZ48363.1]
GHnc+CBM50 (4): WN979_26515 [WYZ52194.1]; WN979_11015 [WYZ49350.1]; WN979_11020 [WYZ49351.1]; WN979_29385 [WYZ52732.1]
GT1 (2): WN979_23070 [WYZ51562.1]; WN979_30605 [WYZ52960.1]
GT2 (11): WN979_10345 [WYZ53136.1]; WN979_28300 [WYZ52529.1]; WN979_20810 [WYZ51142.1]; WN979_08090 [WYZ48823.1]; WN979_16825 [WYZ50400.1]; WN979_13285 [WYZ49763.1]; WN979_10360 [WYZ49235.1]; WN979_26705 [WYZ53300.1]; WN979_20735 [WYZ51127.1]; WN979_13875 [WYZ49875.1]; WN979_09705 [WYZ49121.1]
GT4 (10): WN979_26400 [WYZ52172.1]; WN979_27830 [WYZ52436.1]; WN979_23960 [WYZ51724.1]; WN979_17850 (MshA) [WYZ50593.1]; WN979_05835 [WYZ48411.1]; WN979_09130 [WYZ49016.1]; WN979_10350 [WYZ49233.1]; WN979_02770 (fragment) [WYZ47843.1]; WN979_26520 [WYZ52195.1]; WN979_24910 [WYZ51900.1]
GT20 (1): WN979_13060 [WYZ49720.1]
GT28 (2): WN979_25145 (MurG) [WYZ51940.1]; WN979_01170 [WYZ47545.1]
GT35 (1): WN979_07940 (GlgP) [WYZ48794.1]
GT39 (1): WN979_11465 [WYZ49432.1]
GT44 (1): WN979_20090 [WYZ51004.1]
GT51 (4): WN979_21700 [WYZ51307.1]; WN979_15780 [WYZ50206.1]; WN979_14600 [WYZ50008.1]; WN979_09825 [WYZ49144.1]
GT81 (1): WN979_13055 [WYZ49719.1]
GT87 (3): WN979_23925 [WYZ53267.1]; WN979_22920 [WYZ51534.1]; WN979_12870 (fragment) [WYZ53171.1]
GT119 (4): WN979_25140 (FtsW) [WYZ51939.1]; WN979_16060 [WYZ50259.1]; WN979_08450 [WYZ48892.1]; WN979_22780 (RodA) [WYZ51509.1]
GTnc (5): WN979_10585 [WYZ49275.1]; WN979_02555 [WYZ53053.1]; WN979_10355 [WYZ49234.1]; WN979_16330 [WYZ50310.1]; WN979_26700 [WYZ52229.1]
PL31 (1): WN979_25590 [WYZ52023.1]
CE1 (1): WN979_22535 [WYZ51465.1]
CE4 (3): WN979_08525 [WYZ48907.1]; WN979_29465 [WYZ52745.1]; WN979_01185 [WYZ47548.1]
CE4+GT2 (1): WN979_10245 [WYZ49216.1]
CE9 (1): WN979_13105 (NagA) [WYZ49729.1]
CE14 (2): WN979_21235 (McA) [WYZ51221.1]; WN979_09415 (MshB) [WYZ49068.1]
AA10 (4): WN979_13115 [WYZ49731.1]; WN979_09685 [WYZ49118.1]; WN979_00990 [WYZ47514.1]; WN979_26645 [WYZ52218.1]
CBM2+GH18 (2): WN979_08265 [WYZ48858.1]; WN979_08260 [WYZ48857.1]
CBM5+GH19 (1): WN979_01110 [WYZ47534.1]
CBM6 (2): WN979_03135 [WYZ47911.1]; WN979_05465 [WYZ48343.1]
CBM12 (2): WN979_21620 [WYZ51292.1]; WN979_21395 [WYZ51250.1]
CBM13 (1): WN979_21730 [WYZ51313.1]
CBM32+CBM32+CBM32+GH87 (1): WN979_22385 [WYZ51436.1]
CBM32+GH55 (1): WN979_05430 [WYZ48337.1]
CBM35 (2): WN979_29790 [WYZ52804.1]; WN979_13130 [WYZ49734.1]
CBM48+GH13 (4): WN979_24415 (PulA) [WYZ51803.1]; WN979_07965 (GlgB) [WYZ48799.1]; WN979_04670 (GlgX) [WYZ48199.1]; WN979_07900 (GlgX) [WYZ53108.1]
CBM50 (3): WN979_31205 [WYZ53388.1]; WN979_03920 [WYZ48058.1]; WN979_03340 [WYZ47949.1]
CBMnc (4): WN979_23105 [WYZ51569.1]; WN979_03870 [WYZ53065.1]; WN979_03780 [WYZ48032.1]; WN979_14960 (fragment) [WYZ50071.1]